MapMan bin: Protein modification > glycosylation > N-linked glycosylation > DPMS dolichol-phosphate-mannose synthase complex
Species: Actinidia chinensis
Database: MapMan bin assignment (PLAZA 5.0)
Identifier: 18.1.1.2
Parent bin: Protein modification > glycosylation > N-linked glycosylation
Child terms with annotated genes: Protein modification > glycosylation > N-linked glycosylation > DPMS dolichol-phosphate-mannose synthase complex > catalytic component DPMS1 (1); Protein modification > glycosylation > N-linked glycosylation > DPMS dolichol-phosphate-mannose synthase complex > membrane-anchor component DPMS2 (1); Protein modification > glycosylation > N-linked glycosylation > DPMS dolichol-phosphate-mannose synthase complex > membrane-anchor component DPMS3 (1)

Protein modification > glycosylation > N-linked glycosylation > DPMS dolichol-phosphate-mannose synthase complex > catalytic component DPMS1 (1):
Actinidia37921

Protein modification > glycosylation > N-linked glycosylation > DPMS dolichol-phosphate-mannose synthase complex > membrane-anchor component DPMS2 (1):
- Actinidia14785

Protein modification > glycosylation > N-linked glycosylation > DPMS dolichol-phosphate-mannose synthase complex > membrane-anchor component DPMS3 (1):
- Actinidia30052
